Pathway: Polycomb repressive complex - Bubalus bubalis (water buffalo)
KEGG pathway bbub03083
Organism: Bubalus bubalis (water buffalo) (Eukaryotes > Animals > Mammals > Artiodactyla)
The steps and any description are KEGG's general ones. This genome's genes are matched to them by orthology.
Class: Genetic Information Processing > Chromosome

Genes
- SKP1 (102408224): S-phase kinase-associated protein 1 [K03094]
- 102410717: S-phase kinase-associated protein 1-like [K03094]
- CSNK2B (102389565): casein kinase II subunit beta [K03115]
- 102403823: protein max-like [K04453]
- MAX (102407719): protein max isoform X1 [K04453]
- EP300 (102394197): histone acetyltransferase p300 isoform X4 [K04498; EC 2.3.1.48]
- CREBBP (102403750): CREB-binding protein isoform X1 [K04498; EC 2.3.1.48]
- TFDP1 (102405261): transcription factor Dp-1 isoform X2 [K04683]
- HDAC2 (102400806): histone deacetylase 2 [K06067; EC 3.5.1.98]
- HDAC1 (102407100): histone deacetylase 1 isoform X1 [K06067; EC 3.5.1.98]
- 102389850: ubiquitin-conjugating enzyme E2 D [K06689; EC 2.3.2.23]
- UBE2D1 (102398976): ubiquitin-conjugating enzyme E2 D [K06689; EC 2.3.2.23]
- UBE2D3 (102399504): ubiquitin-conjugating enzyme E2 D [K06689; EC 2.3.2.23]
- UBE2D2 (102415519): ubiquitin-conjugating enzyme E2 D [K06689; EC 2.3.2.23]
- 102416252: ubiquitin-conjugating enzyme E2 D [K06689; EC 2.3.2.23]
- BAP1 (102389364): ubiquitin carboxyl-terminal hydrolase BAP1 [K08588; EC 3.4.19.12]
- YY1 (102394786): transcriptional repressor protein YY1 [K09201]
- E2F6 (102408825): transcription factor E2F6 isoform X1 [K09390]
- FOXK1 (102409422): forkhead box protein K1 isoform X1 [K09404]
- FOXK2 (102413016): forkhead box protein K2 [K09404]
- OGT (102397041): UDP-N-acetylglucosamine--peptide N-acetylglucosaminyltransferase 110 kDa subunit [K09667; EC 2.4.1.255]
- KDM2B (102398958): lysine-specific demethylase 2B isoform X5 [K10276; EC 1.14.11.27]
- KDM2A (102407952): lysine-specific demethylase 2A isoform X1 [K10276; EC 1.14.11.27]
- RING1 (102396334): E3 ubiquitin-protein ligase RING1 [K10695; EC 2.3.2.27]
- RNF2 (102415906): E3 ubiquitin-protein ligase RING2 [K10695; EC 2.3.2.27]
- RBBP4 (102412033): histone-binding protein RBBP4 isoform X1 [K10752]
- EZH2 (102405899): histone-lysine N-methyltransferase EZH2 isoform X7 [K11430; EC 2.1.1.356]
- CBX2 (102410519): chromobox protein homolog 2 isoform X1 [K11451]
- CBX4 (102410857): E3 SUMO-protein ligase CBX4 [K11452; EC 2.3.2.-]
- CBX6 (102398232): chromobox protein homolog 6 [K11453]
- CBX7 (102397916): chromobox protein homolog 7 isoform X1 [K11454]
- CBX8 (102404670): chromobox protein homolog 8 [K11455]
- PHC1 (102400159): polyhomeotic-like protein 1 isoform X1 [K11456]
- PHC2 (102393256): polyhomeotic-like protein 2 isoform X1 [K11457]
- PHC3 (102410604): polyhomeotic-like protein 3 isoform X1 [K11458]
- BMI1 (102401299): polycomb complex protein BMI-1 [K11459]
- PCGF2 (102411589): polycomb group RING finger protein 2 isoform X1 [K11460]
- SCMH1 (102395801): polycomb protein SCMH1 isoform X1 [K11461]
- EED (102415297): polycomb protein EED isoform X4 [K11462]
- SUZ12 (102390770): polycomb protein SUZ12 isoform X1 [K11463]
- SCML1 (102396782): sex comb on midleg-like protein 1 isoform X1 [K11464]
- SCML2 (102402931): sex comb on midleg-like protein 2 [K11465]
- PHF1 (102402419): PHD finger protein 1 isoform X2 [K11467]
- YAF2 (102398692): YY1-associated factor 2 isoform X1 [K11468]
- RYBP (102413728): RING1 and YY1-binding protein isoform X1 [K11469]
- PCGF6 (102394609): polycomb group RING finger protein 6 [K11470]
- 123465814: polycomb group RING finger protein 6-like [K11470]
- ASXL3 (102396825): putative Polycomb group protein ASXL3 isoform X1 [K11471]
- ASXL2 (102399497): putative Polycomb group protein ASXL2 isoform X1 [K11471]
- ASXL1 (102408114): polycomb group protein ASXL1 isoform X2 [K11471]
- JARID2 (102397730): protein Jumonji isoform X2 [K11478]
- AURKB (102410421): aurora kinase B isoform X1 [K11479; EC 2.7.11.1]
- MTF2 (102392540): metal-response element-binding transcription factor 2 isoform X1 [K11485]
- PHF19 (102399211): PHD finger protein 19 isoform X2 [K11486]
- PCGF1 (102390912): polycomb group RING finger protein 1 [K11487]
- PCGF3 (102401417): polycomb group RING finger protein 3 isoform X1 [K11488]
- PCGF5 (102413977): polycomb group RING finger protein 5 isoform X1 [K11489]
- 102392761: chromobox protein homolog 3-like [K11586]
- 102393385: chromobox protein homolog 3-like [K11586]
- CBX3 (102403490): chromobox protein homolog 3 isoform X1 [K11586]
- RBBP7 (102398610): histone-binding protein RBBP7 isoform X3 [K11659]
- DCAF7 (102391129): DDB1- and CUL4-associated factor 7 [K11805]
- USP7 (102408990): ubiquitin carboxyl-terminal hydrolase 7 [K11838; EC 3.4.19.12]
- USP45 (102393888): ubiquitin carboxyl-terminal hydrolase 16/45 [K11844; EC 3.4.19.12]
- USP16 (102415231): ubiquitin carboxyl-terminal hydrolase 16/45 [K11844; EC 3.4.19.12]
- TEX10 (102399517): testis-expressed protein 10 isoform X3 [K14827]
- WDR5B (102405727): WD repeat-containing protein 5B [K14963]
- WDR5 (102405857): WD repeat-containing protein 5 isoform X3 [K14963]
- HCFC1 (102406843): host cell factor 1 isoform X1 [K14966]
- EZH1 (102407322): histone-lysine N-methyltransferase EZH1 isoform X1 [K17451; EC 2.1.1.356]
- AEBP2 (102410074): zinc finger protein AEBP2 isoform X1 [K17452]
- AUTS2 (102414450): autism susceptibility gene 2 protein isoform X1 [K23214]
- BCOR (102408656): BCL-6 corepressor [K23215]
- MBD5 (102393581): methyl-CpG-binding domain protein 5 isoform X5 [K23219]
- MGA (102400579): MAX gene-associated protein isoform X6 [K23399]
- BCORL1 (102413722): BCL-6 corepressor-like protein 1 [K26199]
- FBRS (102409133): probable fibrosin-1 [K26253]
- FBRSL1 (102408183): fibrosin-1-like protein isoform X18 [K26254]
- EPOP (102416519): elongin BC and Polycomb repressive complex 2-associated protein [K26259]
- LCOR (102403782): ligand-dependent corepressor isoform X2 [K26260]
- SFMBT2 (102403012): scm-like with four MBT domains protein 2 isoform X1 [K26269]
- SFMBT1 (102406331): scm-like with four MBT domains protein 1 isoform X2 [K26269]
- MBD6 (102404189): methyl-CpG-binding domain protein 6 [K26585]
